NAD(+) biosynthesis in Heliomicrobium undosum

Class: Cofactor biosynthesis. Proteins placed by automatic annotation (unreviewed entries).

Sub-pathway: iminoaspartate from L-aspartate (oxidase route)
Step 1 of 1: L-aspartate oxidase (EC 1.4.3.16). Genes: nadB (GTO91_06455, A0A845L164)
  L-aspartate + O2 = iminosuccinate + H2O2 [RHEA:25876]

Sub-pathway: quinolinate from iminoaspartate
Step 1 of 1: quinolinate synthase (EC 2.5.1.72). Genes: nadA (GTO91_06450, A0A845L2V4)
  iminosuccinate + dihydroxyacetone phosphate = quinolinate + phosphate + 2 H2O + H(+) [RHEA:25888]

Sub-pathway: nicotinate D-ribonucleotide from quinolinate
Step 1 of 1: nicotinate-nucleotide diphosphorylase (carboxylating) (EC 2.4.2.19). Genes: nadC (GTO91_06460, A0A845KZ90)
  nicotinate beta-D-ribonucleotide + CO2 + diphosphate = quinolinate + 5-phospho-alpha-D-ribose 1-diphosphate + 2 H(+) [RHEA:12733]

Sub-pathway: deamido-NAD(+) from nicotinate D-ribonucleotide
Step 1 of 1: nicotinate-nucleotide adenylyltransferase (EC 2.7.7.18). Genes: nadD (GTO91_10415, A0A845L624)
  nicotinate beta-D-ribonucleotide + ATP + H(+) = deamido-NAD(+) + diphosphate [RHEA:22860]

Sub-pathway: NAD(+) from deamido-NAD(+) (L-Gln route)
Step 1 of 1: NAD(+) synthase (glutamine-hydrolyzing) (EC 6.3.5.1). Genes: nadE (GTO91_16195, A0A845LC52)
  deamido-NAD(+) + L-glutamine + ATP + H2O = L-glutamate + AMP + diphosphate + NAD(+) + H(+) [RHEA:24384]
